Target: Atp2a3
Organism: Mus musculus (translated from human by orthology)
Evidence: text mining, prediction, high-throughput screens or automatic expansion of pathway diagrams; not curated as such by hand
Identifier: Q64518
Protein name: Sarcoplasmic/endoplasmic reticulum calcium ATPase 3

Text-mined or predicted regulation:
Transcription factors without a cited paper, each regulates transcription of Atp2a3: Ascl1, Bcl6, Hmgn3, Kdm5b, Mynn, Smad1, Smad5 [ReMap, DoRothEA confidence D]; Cebpa, Ctcf, E2f4, Egr1, Esr1, Fos, Foxa1, Gata3, Hnf4a, Runx1, Spi1, Tfap2c, Znf263 [PAZAR, DoRothEA confidence D]; Tal1 [HOCOMOCO, PAZAR, DoRothEA confidence C]; Tcf3 [ARACNe-GTEx, ReMap, DoRothEA confidence C]